# Cobalamin transport and metabolism - Pseudomonas simiae PCL1751
KEGG pathway pfw04980
Organism: Pseudomonas simiae PCL1751 (Prokaryotes > Bacteria > other Gammaproteobacteria > Pseudomonas)
Projected from a reference pathway through KEGG orthologs, so not all of it need apply to this organism.
Class: Organismal Systems > Digestive system

Interactions and regulation (reference wiring, genes placed by orthology)
* PF1751_v1c44230 [MMAB] activates Cob(II)alamin by binding.

Genes
* metH (PF1751_v1c23270): methionine synthase MetH [K00548; EC 2.1.1.13]
* PF1751_v1c44230: ATP:cob(I)alamin adenosyltransferase [K00798; EC 2.5.1.17]
